# RNA biosynthesis > RNA polymerase II-dependent transcription > transcription co-activation > TAF module shared with SAGA/TFIId complexes > component TAF9

Organism: Oryza sativa Japonica Group
Source: MapMan bin assignment (MapMan store resource 541)

Genes assigned to this bin (2):
- LOC_Os07g42150
- LOC4333084 (transcription initiation factor TFIID subunit 9)

Identifier: 15.3.4.1.3
Parent bin: RNA biosynthesis > RNA polymerase II-dependent transcription > transcription co-activation > TAF module shared with SAGA/TFIId complexes
